Pathway: Long-term depression - Equus przewalskii (Przewalski's horse)
KEGG pathway epz04730
Organism: Equus przewalskii (Przewalski's horse) (Eukaryotes > Animals > Mammals > Perissodactyla)
Projected from a reference pathway through KEGG orthologs, so not all of it need apply to this organism.
Class: Organismal Systems > Nervous system

Cerebellar long-term depression (LTD), thought to be a molecular and cellular basis for cerebellar learning, is a process involving a decrease in the synaptic strength between parallel fiber (PF) and Purkinje cells (PCs) induced by the conjunctive activation of PFs and climbing fiber (CF). Multiple signal transduction pathways have been shown to be involved in this process. Activation of PFs terminating on spines in dendritic branchlets leads to glutamate release and activation of both AMPA and mGluRs. Activation of CFs, which make multiple synaptic contacts on proximal dendrites, also via AMPA receptors, opens voltage-gated calcium channels (VGCCs) and causes a generalized influx of calcium. These cellular signals, generated from two different synaptic origins, trigger a cascade of events culminating in a phosphorylation-dependent, long-term reduction in AMPA receptor sensitivity at the PF-PC synapse. This may take place either through receptor internalization and/or through receptor desensitization.

## Interactions and regulation (reference wiring, genes placed by orthology)
* Key: -> activation, -| inhibition, => induced expression, =| repressed expression, --- binding, -+- dissociation, ..> indirect effect, -/- lost interaction, ... state change.
* NOS1 is linked to GUCY1A1 group (GUCY1A1, GUCY1A2, GUCY1B1, 103551994 [GUCY1B]) and HRAS group (HRAS, KRAS, NRAS, 139085032 [KRAS]) via Nitric oxide
* HRAS group -> BRAF/RAF1/ARAF
* BRAF/RAF1/ARAF -> MAP2K1/MAP2K2
* MAP2K1/MAP2K2 -> MAPK3/MAPK1
* MAPK3/MAPK1 -> PLA2G4D group (PLA2G4D, PLA2G4E, PLA2G4B, PLA2G4F, PLA2G4A)
* PLA2G4D group is linked to PRKCA/PRKCB/PRKCG via Arachidonate
* PRKCA/PRKCB/PRKCG is linked to CACNA1A via Calcium cation
* CACNA1A is linked to Calcium cation via PRKCA/PRKCB/PRKCG
* GUCY1A1 group is linked to PRKG2 via 3',5'-Cyclic GMP
* PRKG2 -> PPP1R17
* PPP1R17 -| PPP2R1B group (PPP2R1B, PPP2R1A, PPP2CA, PPP2CB)
* PPP2R1B group -| MAP2K1/MAP2K2; MAPK3/MAPK1; PRKCA/PRKCB/PRKCG
* GRID2 is linked to L-Glutamate (relation type not given)
* GRM1 is linked to L-Glutamate (relation type not given)
* GRM1 -> GNA12 group (GNA12, GNAO1, GNAZ, GNAI1, GNAI3, GNAI2, GNA13, 103547036 [GNAS], 103565402 [GNAS]); GNAQ/GNA11
* GNAQ/GNA11 -> PLCB3 group (PLCB3, PLCB4, PLCB2, PLCB1)
* PLCB3 group is linked to PRKCA/PRKCB/PRKCG via Diacylglycerol
* PLCB3 group is linked to ITPR1 group (ITPR1, ITPR2, ITPR3, 103548182 [ITPR2]) via D-myo-Inositol 1,4,5-trisphosphate
* GNA12 group -> PLA2G4D group
* GRIA1/GRIA2/GRIA3 is linked to L-Glutamate (relation type not given)
* GRIA1/GRIA2/GRIA3 -> LYN
* LYN -> PRKCA/PRKCB/PRKCG
* RYR1 is linked to Calcium cation and CACNA1A via PRKCA/PRKCB/PRKCG
* CRH -> CRHR1
* CRHR1 -> GNA12 group
* IGF1 -> IGF1R
* IGF1R -> GNA12 group

## Genes
* PRKCA (103542405): protein kinase C alpha type isoform X1 [K02677; EC 2.7.11.13]
* HRAS (103567332): HRas proto-oncogene, GTPase [K02833]
* PPP2R1B (103555607): protein phosphatase 2 scaffold subunit Abeta [K03456]
* PPP2R1A (103564670): protein phosphatase 2 scaffold subunit Aalpha [K03456]
* CACNA1A (103566268): calcium voltage-gated channel subunit alpha1 [K04344]
* GNA12 (103549418): G protein subunit alpha 12 [K04346]
* BRAF (103555338): B-Raf proto-oncogene, serine/threonine kinase [K04365; EC 2.7.11.1]
* RAF1 (103554541): Raf-1 proto-oncogene, serine/threonine kinase [K04366; EC 2.7.11.1]
* MAP2K1 (103549630): mitogen-activated protein kinase kinase 1 [K04368; EC 2.7.12.2]
* MAP2K2 (103543290): dual specificity mitogen-activated protein kinase kinase 2-like [K04369; EC 2.7.12.2]
* MAPK3 (103547261): mitogen-activated protein kinase 3 [K04371; EC 2.7.11.24]
* MAPK1 (103562408): mitogen-activated protein kinase 1 [K04371; EC 2.7.11.24]
* PPP2CA (103543523): protein phosphatase 2 catalytic subunit alpha [K04382; EC 3.1.3.16]
* PPP2CB (103565579): protein phosphatase 2 catalytic subunit beta [K04382; EC 3.1.3.16]
* GNAO1 (103555391): G protein subunit alpha o1 [K04534]
* GNAZ (103560313): guanine nucleotide-binding protein G(z) subunit alpha [K04535]
* CRHR1 (103552912): corticotropin releasing hormone receptor 1 [K04578]
* GRM1 (103564725): glutamate metabotropic receptor 1 [K04603]
* GNAI1 (103552141): guanine nucleotide-binding protein G(i) subunit alpha-1-like [K04630]
* GNAI3 (103553052): G protein subunit alpha i3 [K04630]
* GNAI2 (103557343): G protein subunit alpha i2 [K04630]
* 103547036: neuroendocrine secretory protein 55 [K04632]
* 103565402: guanine nucleotide-binding protein G(s) subunit alpha [K04632]
* GNAQ (103553450): G protein subunit alpha q [K04634]
* GNA11 (103543382): guanine nucleotide-binding protein subunit alpha-11-like [K04635]
* GNA13 (103553497): G protein subunit alpha 13 [K04639]
* ITPR1 (103550297): inositol 1,4,5-trisphosphate receptor type 1 [K04958]
* ITPR2 (103546630): inositol 1,4,5-trisphosphate receptor type 2 [K04959]
* 103548182: inositol 1 [K04959]
* ITPR3 (103564724): inositol 1,4,5-trisphosphate receptor type 3 [K04960]
* RYR1 (103541052): ryanodine receptor 1 [K04961]
* IGF1R (103559577): insulin like growth factor 1 receptor [K05087; EC 2.7.10.1]
* GRIA1 (103549680): glutamate ionotropic receptor AMPA type subunit 1 [K05197]
* GRIA2 (103547313): glutamate ionotropic receptor AMPA type subunit 2 [K05198]
* GRIA3 (103557390): glutamate ionotropic receptor AMPA type subunit 3 [K05199]
* GRID2 (103561255): glutamate receptor delta-2 subunit [K05207]
* CRH (103552470): corticotropin releasing hormone [K05256]
* IGF1 (103549360): insulin like growth factor 1 [K05459]
* LYN (103552502): LYN proto-oncogene, Src family tyrosine kinase [K05854; EC 2.7.10.2]
* PLCB3 (103542193): phospholipase [K05858; EC 3.1.4.11]
* PLCB4 (103559733): phospholipase [K05858; EC 3.1.4.11]
* PLCB2 (103561633): phospholipase [K05858; EC 3.1.4.11]
* PLCB1 (103562440): phospholipase [K05858; EC 3.1.4.11]
* KRAS (103546629): KRAS proto-oncogene, GTPase [K07827]
* 139085032: GTPase KRas [K07827]
* NRAS (103552675): neuroblastoma RAS viral oncogene homolog [K07828]
* PPP1R17 (103552354): protein phosphatase 1 regulatory subunit 17 [K08067]
* ARAF (103545299): serine/threonine-protein kinase A-Raf [K08845; EC 2.7.11.1]
* GUCY1A1 (103562610): guanylate cyclase 1 soluble subunit alpha [K12318; EC 4.6.1.2]
* GUCY1A2 (103563826): guanylate cyclase soluble subunit alpha-2 [K12318; EC 4.6.1.2]
* 103551994: guanylate cyclase soluble subunit beta-2-like [K12319; EC 4.6.1.2]
* GUCY1B1 (103562608): guanylate cyclase 1 soluble subunit beta [K12319; EC 4.6.1.2]
* NOS1 (103547950): nitric oxide synthase 1 [K13240; EC 1.14.13.39]
* PLA2G4D (103549946): phospholipase A2 group IVD [K16342; EC 3.1.1.4]
* PLA2G4E (103549947): phospholipase A2 group IVE [K16342; EC 3.1.1.4]
* PLA2G4B (103549950): phospholipase A2 group IVB [K16342; EC 3.1.1.4]
* PLA2G4F (103549953): phospholipase A2 group IVF [K16342; EC 3.1.1.4]
* PLA2G4A (103560072): phospholipase A2 group IVA [K16342; EC 3.1.1.4]
* PRKG2 (103549039): protein kinase, cGMP-dependent, type II [K19477; EC 2.7.11.12]
* PRKCB (103558165): protein kinase [K19662; EC 2.7.11.13]
* PRKCG (103556196): protein kinase [K19663; EC 2.7.11.13]
